MapMan bin: Protein modification > cysteine disulfide formation > mitochondrion > disulfide carrier protein (MIA40)
Species: Quercus lobata
Database: MapMan bin assignment (PLAZA 5.0)
Identifier: 18.12.3.2
Parent bin: Protein modification > cysteine disulfide formation > mitochondrion

Genes assigned to this bin (1):
- MIA40 (Cox19-like CHCH family protein)
